Organism: Vibrio marinisediminis. Proteins placed by automatic annotation (unreviewed entries).

Other members. Genes: H2O73_05610 (A0A7W2FPC8), gatZ (H2O73_12620, A0A7W2FS18), H2O73_05645 (A0A7W2ITA1)

Pathway: D-tagatose 6-phosphate degradation (carbohydrate metabolism) in Vibrio marinisediminis.
